Organism: Physcomitrium patens
Source: MapMan bin assignment (PLAZA 5.0)

Genes assigned to this bin (2):
- MED6
- LOC112288466 (mediator of RNA polymerase II transcription subunit 6)

MapMan bin: RNA biosynthesis > RNA polymerase II-dependent transcription > transcription co-activation > MEDIATOR complex > head module > component MED6
Identifier: 15.3.4.4.1.1
Parent bin: RNA biosynthesis > RNA polymerase II-dependent transcription > transcription co-activation > MEDIATOR complex > head module
